Organism: Panicum hallii
Source: MapMan bin assignment (PLAZA 5.0)

Methylase (1):
Pahal.2G239200

Methylase (1):
Pahal.2G483300

TDRD3-TOP3B reader complex (2):
Pahal.2G320400, Pahal.5G495900

MapMan bin: Chromatin organisation > post-translational histone modification > histone arginine methylation
Identifier: 12.3.4
Parent bin: Chromatin organisation > post-translational histone modification
Child terms with annotated genes: Chromatin organisation > post-translational histone modification > histone arginine methylation > histone methylase (PRMT1) (1); Chromatin organisation > post-translational histone modification > histone arginine methylation > histone methylase (PRMT4) (1); Chromatin organisation > post-translational histone modification > histone arginine methylation > TDRD3-TOP3B methyl-arginine reader complex (2)
